Organism: Pseudocercospora eumusae. Proteins placed by automatic annotation (unreviewed entries).

Member: tetrahydrofolate synthase (EC 6.3.2.17). Genes: AC578_1571 (A0A139HLR4), AC578_3582 (A0A139HPG5)
  (6S)-5,6,7,8-tetrahydrofolyl-(gamma-L-Glu)(n) + L-glutamate + ATP = (6S)-5,6,7,8-tetrahydrofolyl-(gamma-L-Glu)(n+1) + ADP + phosphate + H(+) [RHEA:10580]

Pathway: tetrahydrofolylpolyglutamate biosynthesis (cofactor biosynthesis) in Pseudocercospora eumusae.
